Myo-inositol degradation into D-glucuronate in Candida viswanathii

Class: Polyol metabolism. Proteins placed by automatic annotation (unreviewed entries).

Sub-pathway: D-glucuronate from myo-inositol
Step 1 of 1: inositol oxygenase (EC 1.13.99.1). Genes: MIOX1 (Cantr_00695, A0A367YH93)
  myo-inositol + O2 = D-glucuronate + H2O + H(+) [RHEA:23696]
